Menaquinone biosynthesis in Paraburkholderia rhizosphaerae

Class: Quinol/quinone metabolism. Proteins placed by automatic annotation (unreviewed entries).

Sub-pathway: menaquinol from 1,4-dihydroxy-2-naphthoate
Step 2 of 2: demethylmenaquinone methyltransferase (EC 2.1.1.163); 2-methoxy-6-polyprenyl-1,4-benzoquinol methylase (EC 2.1.1.201). Genes: ubiE (BX592_103196, A0A4R8LYE9)
  a 2-demethylmenaquinol + S-adenosyl-L-methionine = a menaquinol + S-adenosyl-L-homocysteine + H(+) [RHEA:42640]
  a 2-methoxy-6-(all-trans-polyprenyl)benzene-1,4-diol + S-adenosyl-L-methionine = a 5-methoxy-2-methyl-3-(all-trans-polyprenyl)benzene-1,4-diol + S-adenosyl-L-homocysteine + H(+) [RHEA:28286]

Not placed at a step:
Member: 2-succinyl-5-enolpyruvyl-6-hydroxy-3-cyclohexene-1-carboxylic-acid synthase (EC 2.2.1.9). Genes: menD (BX592_120122, A0A4R8LJV7)
  isochorismate + 2-oxoglutarate + H(+) = 5-enolpyruvoyl-6-hydroxy-2-succinyl-cyclohex-3-ene-1-carboxylate + CO2 [RHEA:25593]
